# Non-homologous end-joining - Methanobacterium aridiramus
KEGG pathway mrid03450
Organism: Methanobacterium aridiramus (Prokaryotes > Archaea > Methanobacteriota > Methanobacterium)
Genes are placed on KEGG's reference pathway by orthology. The organism may not use every step.
Only part of this genome's gene assignments is listed here.
Class: Genetic Information Processing > Replication and repair

Genes:
  fen (FGU46_02070): flap endonuclease-1 [K04799; EC 3.1.-.-]
